FoF1-type ATP synthase in Calothrix PCC 7507

Genome GCF_000316575.1 (Cyanobacteriota); 9 of 12 orthologous groups present.

- AtpA, FoF1-type ATP synthase, alpha subunit (COG0056; EC 7.1.2.2): CAL7507_RS02450 (WP_015126833.1, 505 aa)
- AtpD, FoF1-type ATP synthase, beta subunit (COG0055; EC 7.1.2.2): CAL7507_RS12720 (WP_015128880.1, 482 aa)
- AtpG, FoF1-type ATP synthase, gamma subunit (COG0224; EC 7.1.2.2): CAL7507_RS02455 (WP_015126834.1, 315 aa)
- AtpH, FoF1-type ATP synthase, delta subunit (COG0712; EC 7.1.2.2): CAL7507_RS02445 (WP_015126832.1, 184 aa)
- AtpC, FoF1-type ATP synthase, epsilon subunit (COG0355; EC 7.1.2.2): CAL7507_RS12725 (WP_015128881.1, 142 aa)
- AtpB, FoF1-type ATP synthase, membrane subunit a (COG0356; EC 7.1.2.2): CAL7507_RS02425 (WP_015126828.1, 254 aa)
- AtpF, FoF1-type ATP synthase, membrane subunit b or b' (COG0711; EC 7.1.2.2): CAL7507_RS02435 (WP_015126830.1, 143 aa), CAL7507_RS02440 (WP_015126831.1, 186 aa)
- AtpE, FoF1-type ATP synthase, membrane subunit c/Archaeal/vacuolar-type H+-ATPase, subunit K (COG0636; EC 7.1.2.2): CAL7507_RS02430 (WP_015112744.1, 81 aa)
- Atp1, FoF1-type ATP synthase subunit Atp1, cyanobacterial family (COG5756; EC 7.1.2.2): CAL7507_RS02420 (WP_042341726.1, 146 aa)
Not found in this genome: AtpI (COG3312), AtpZ (COG5336), AtpR (COG5757)
